Pathway: Peroxisome - Phocoenobacter skyensis
KEGG pathway psky04146
Organism: Phocoenobacter skyensis (Prokaryotes > Bacteria > other Gammaproteobacteria > Phocoenobacter)
The steps and any description are KEGG's general ones. This genome's genes are matched to them by orthology.
Class: Cellular Processes > Transport and catabolism

Genes
- A6B44_03210: long-chain-fatty-acid--CoA ligase [K01897; EC 6.2.1.3]
- A6B44_08725: long-chain fatty acid--CoA ligase [K01897; EC 6.2.1.3]
- A6B44_08300: NADH pyrophosphatase [K03426; EC 3.6.1.22]
- A6B44_03905: NADP-dependent isocitrate dehydrogenase [K00031; EC 1.1.1.42]
- A6B44_00490: superoxide dismutase [K04564; EC 1.15.1.1]
